Nuclear Events (kinase and transcription factor activation)

Organism: Danio rerio
Source: Reactome R-DRE-198725

Inferred computationally, by protein orthology, from the curated human pathway; names of forms and residue numbers follow that pathway's proteins.

PMID: 8833451

Parent pathway: Signaling by NTRK1 (TRKA)
Child pathways:
- ERK/MAPK targets
- NGF-stimulated transcription
- CREB phosphorylation

Genes (sub-pathways included) (27): atf1, chd4b, creb1b, dusp3a, dusp4, dusp6, dusp7, egr2b, mapk1, mapk11, mapk14a, mapk14b, mapk3, mapk7, mapkapk2a, nab2, ppp2caa, ppp2cb, ppp2r1ba, ppp2r1bb, ppp2r5d, rps6ka2, rps6ka3a, rps6ka5, sgk1, srfa, vrk3